# Mycobacterium phage Aziz

Carbohydrate-active enzymes of this genome, by CAZy family (locus or protein name [GenBank protein]).
Taxonomy ID: 2762281
Lineage: Viruses; Duplodnaviria; Heunggongvirae; Uroviricota; Caudoviricetes; Caudoviricetes incertae sedis; Vilmaviridae; Mclasvirinae; Reyvirus; Reyvirus aziz
Glycoside Hydrolases (GH) in 1 proteins

GHnc (1): SEA_AZIZ_40 [QNJ56700.1]